MapMan bin: Amino acid metabolism > degradation > branched-chain amino acid > branched-chain alpha-keto acid dehydrogenase complex > dihydrolipoamide dehydrogenase component E3
Species: Zea mays
Database: MapMan bin assignment (PLAZA 5.0)
Identifier: 4.2.7.2.3
Parent bin: Amino acid metabolism > degradation > branched-chain amino acid > branched-chain alpha-keto acid dehydrogenase complex

Genes assigned to this bin (2):
- LOC100501719 (Dihydrolipoyl dehydrogenase)
- LOC103650140 (dihydrolipoyl dehydrogenase 1, mitochondrial)
